Acarbose and validamycin biosynthesis - Pollutimonas thiosulfatoxidans
KEGG pathway pus00525
Organism: Pollutimonas thiosulfatoxidans (Prokaryotes > Bacteria > Betaproteobacteria > Pollutimonas)
The steps and any description are KEGG's general ones. This genome's genes are matched to them by orthology.
Only part of this genome's gene assignments is listed here.
Class: Metabolism > Biosynthesis of other secondary metabolites

[Reactions]
- D-Glucose 1-phosphate => dTDP-glucose. dTTP + D-Glucose 1-phosphate <=> Diphosphate + dTDP-glucose (R02328, EC 2.7.7.24). Catalysed by glucose-1-phosphate thymidylyltransferase: rfbA (CKA81_13215).
- dTDP-glucose => dTDP-4-oxo-6-deoxy-D-glucose. dTDP-glucose <=> dTDP-4-oxo-6-deoxy-D-glucose + H2O (R06513, EC 4.2.1.46). Catalysed by dTDP-glucose 4,6-dehydratase: CKA81_13395.
